Organism: Phyllostachys heterocycla
Source: PlantRegMap
Method: promoter motif matches that lie in conserved elements or pass the FunTFBS conservation filter

Targets with a functional binding site (FunTFBS) (8):
PH01000319G0250, PH01000438G0420, PH01000706G0240, PH01000991G0430, PH01002030G0160, PH01003464G0110, PH01003585G0140, PH01003925G0070

Targets with a motif in a conserved element (22):
PH01000023G1630 PH01000033G1560 PH01000059G1450 PH01000264G1160 PH01000298G0510 PH01000363G0130 PH01000457G0200 PH01000483G0770 PH01000562G0570 PH01000570G0460 PH01000707G0930 PH01000707G0940 PH01000723G0340 PH01001075G0100 PH01001090G0580 PH01001274G0090 PH01001450G0410 PH01001991G0310 PH01003460G0030 PH01003649G0100 PH01004849G0100 PH01005123G0080

Regulon: PH01000445G0700 targets
